L-arabinan degradation in Hydnomerulius pinastri MD-312

Class: Glycan metabolism. Proteins placed by automatic annotation (unreviewed entries).

Other members. Genes: HYDPIDRAFT_96611 (A0A0C9WCA9)
